geranyl diphosphate biosynthesis

Organism: Quercus suber
Source: CorkoakCyc enzyme list, placed on PMN pathways by enzyme name (computationally predicted pathway/genome database)

Reactions in order:
1. prenyl diphosphate + 3-methylbut-3-en-1-yl diphosphate => geranyl diphosphate + diphosphate (EC 2.5.1.1; GPPSYN-RXN)
   enzyme: geranyl diphosphate synthase, encoded by LOC112032952, LOC112038794

Genes (2): LOC112032952, LOC112038794

Identifier: PWY-5122
Synonyms: GPP biosynthesis
Pathway class: All-trans Polyprenyl Diphosphate Biosynthesis
Linked pathways: 3-methylbut-3-en-1-yl diphosphate -> methylerythritol phosphate pathway I
Evidence in the reference record: experimental

Summary (from the reference record of this pathway):
General Information: geranyl diphosphate (geranyl pyrophosphate, GPP) is the universal precursor of several classes of compounds, including the monoterpenes, a diverse group of compounds crucial for numerous biological roles. In plants monoterpenes are involved in defence against herbivores and pathogens, allelopathic interactions and pollination. Monoterpenes are also amongst the most important constituents of flavorings and fragrances for human consumption and can serve as therapeutic agents in human medicine (for review see [PMID 11069698]). GPP is produced by geranyl pyrophosphate synthases which catalyze the condensation of 3-methylbut-3-en-1-yl diphosphate (isopentenyl pyrophosphate, IPP) with prenyl diphosphate (dimethylallyl pyrophosphate, DMAPP) following a head-to-tail mechanism. In plants GPP is synthesized in plastids; IPP and DMAPP originate from the methylerythritol phosphate pathway I.
